Pathway: One carbon pool by folate - Labeo rohita (rohu)
KEGG pathway lroh00670
Organism: Labeo rohita (rohu) (Eukaryotes > Animals > Fishes > Cypriniformes)
Genes are placed on KEGG's reference pathway by orthology. The organism may not use every step.
Class: Metabolism > Metabolism of cofactors and vitamins

C1-unit interconversion, eukaryotes (module M00141, complete in this genome)
Step 1: Tetrahydrofolate <=> 5,10-Methylenetetrahydrofolate. 5,10-Methylenetetrahydrofolate + Glycine + H2O <=> Tetrahydrofolate + L-Serine (R00945, EC 2.1.2.1). Catalysed by glycine hydroxymethyltransferase: shmt1 (127163355), shmt2 (127166918).
Step 2: 5,10-Methylenetetrahydrofolate <=> 5,10-Methenyltetrahydrofolate. 5,10-Methylenetetrahydrofolate + NADP+ <=> 5,10-Methenyltetrahydrofolate + NADPH (R01220, EC 1.5.1.5). Catalysed by methylenetetrahydrofolate dehydrogenase (NADP+) / methenyltetrahydrofolate cyclohydrolase / formyltetrahydrofolate synthetase: mthfd1b (127179870), mthfd1a (127183287). Alternatively: 5,10-Methylenetetrahydrofolate + NAD+ <=> 5,10-Methenyltetrahydrofolate + NADH (R01218, EC 1.5.1.15). Catalysed by methylenetetrahydrofolate dehydrogenase(NAD+) / 5,10-methenyltetrahydrofolate cyclohydrolase: mthfd2 (127165233), mthfd2l (127169748).
Step 3: 5,10-Methenyltetrahydrofolate <=> 10-Formyltetrahydrofolate. 5,10-Methenyltetrahydrofolate + H2O <=> 10-Formyltetrahydrofolate + H+ (R01655, EC 3.5.4.9). Catalysed by methylenetetrahydrofolate dehydrogenase (NADP+) / methenyltetrahydrofolate cyclohydrolase / formyltetrahydrofolate synthetase: mthfd1b, mthfd1a; methylenetetrahydrofolate dehydrogenase(NAD+) / 5,10-methenyltetrahydrofolate cyclohydrolase: mthfd2, mthfd2l.
Step 4: 10-Formyltetrahydrofolate <=> Tetrahydrofolate. Tetrahydrofolate + Formate + ATP <=> ADP + Orthophosphate + 10-Formyltetrahydrofolate (R00943, EC 6.3.4.3). Catalysed by methylenetetrahydrofolate dehydrogenase (NADP+) / methenyltetrahydrofolate cyclohydrolase / formyltetrahydrofolate synthetase: mthfd1b, mthfd1a; monofunctional C1-tetrahydrofolate synthase, mitochondrial: mthfd1l (127182782).

Methionine degradation (module M00035, complete in this genome)
Step 1: L-Methionine => S-Adenosyl-L-methionine. Orthophosphate + Diphosphate + S-Adenosyl-L-methionine <=> ATP + L-Methionine + H2O (R00177, EC 2.5.1.6). Catalysed by S-adenosylmethionine synthetase: mat2b (127152537), mat2ab (127165267), mat2al (127171732), mat2aa (127171980), mat1a (127175182).
Step 2: S-Adenosyl-L-methionine => S-Adenosyl-L-homocysteine. S-Adenosyl-L-methionine + DNA cytosine <=> S-Adenosyl-L-homocysteine + 5-Methylcytosine in DNA (R04858, EC 2.1.1.37). Catalysed by DNA (cytosine-5)-methyltransferase 1: dnmt1 (127163100); DNA (cytosine-5)-methyltransferase 3: dnmt3ab (127179451), dnmt3aa (127183334).
Step 3: S-Adenosyl-L-homocysteine => L-Homocysteine. S-Adenosyl-L-homocysteine + H2O <=> Adenosine + L-Homocysteine (R00192, EC 3.13.2.1). Catalysed by adenosylhomocysteinase: ahcyl2a (127157023), ahcyl2b (127163830), ahcy (127167092), ahcyl1 (127169184).
Step 4: L-Serine + L-Homocysteine => L-Cystathionine. L-Serine + L-Homocysteine <=> L-Cystathionine + H2O (R01290, EC 4.2.1.22). Catalysed by cystathionine beta-synthase: cbsa (127169488), 127170718.

Betaine biosynthesis, choline => betaine (module M00555, complete in this genome)
Step 1: Choline => Betaine aldehyde. Choline + Acceptor <=> Betaine aldehyde + Reduced acceptor (R01025, EC 1.1.99.1). Catalysed by choline dehydrogenase: chdh (127170026).
Step 2: Betaine aldehyde => Betaine. Betaine aldehyde + NAD+ + H2O <=> Betaine + NADH + 2 H+ (R02565, EC 1.2.1.8). Catalysed by aldehyde dehydrogenase family 7 member A1: aldh7a1 (127162567). Alternatively: Betaine aldehyde + NADP+ + H2O <=> Betaine + NADPH + 2 H+ (R02566, EC 1.2.1.8). Catalysed by aldehyde dehydrogenase family 7 member A1: aldh7a1.

Betaine metabolism, animals, betaine => glycine (module M00974, complete in this genome)
Step 1: Betaine => N,N-Dimethylglycine. Betaine + L-Homocysteine <=> N,N-Dimethylglycine + L-Methionine (R02821, EC 2.1.1.5). Catalysed by betaine-homocysteine S-methyltransferase: bhmt (127162125).
Step 2: N,N-Dimethylglycine => Sarcosine. N,N-Dimethylglycine + Tetrahydrofolate + Electron-transferring flavoprotein <=> Sarcosine + 5,10-Methylenetetrahydrofolate + Reduced electron-transferring flavoprotein (R01565, EC 1.5.8.4). Catalysed by dimethylglycine dehydrogenase: dmgdh (127162117).
Step 3: Sarcosine => Glycine. Sarcosine + Tetrahydrofolate + Electron-transferring flavoprotein <=> Glycine + 5,10-Methylenetetrahydrofolate + Reduced electron-transferring flavoprotein (R00611, EC 1.5.8.3). Catalysed by sarcosine dehydrogenase: sardh (127171925).

Further reactions
L-Cystathionine => L-Cysteine. L-Cystathionine + H2O <=> L-Cysteine + Ammonia + 2-Oxobutanoate (R01001, EC 4.4.1.1). Catalysed by cystathionine gamma-lyase: cth (127166706).
5-Methyltetrahydrofolate <=> Tetrahydrofolate. 5-Methyltetrahydrofolate + L-Homocysteine <=> Tetrahydrofolate + L-Methionine (R00946, EC 2.1.1.13). Catalysed by 5-methyltetrahydrofolate--homocysteine methyltransferase: mtr (127174366).
Tetrahydrofolate <=> 5,10-Methylenetetrahydrofolate. [Protein]-S8-aminomethyldihydrolipoyllysine + Tetrahydrofolate <=> Dihydrolipoylprotein + 5,10-Methylenetetrahydrofolate + Ammonia (R04125, EC 2.1.2.10). Catalysed by glycine cleavage system T protein (aminomethyltransferase): amt (127169929).
5,10-Methylenetetrahydrofolate => 5-Methyltetrahydrofolate. 5-Methyltetrahydrofolate + NADP+ <=> 5,10-Methylenetetrahydrofolate + NADPH + H+ (R01224, EC 1.5.1.53). Catalysed by methylenetetrahydrofolate reductase (NADPH): mthfr (127169447).
5,10-Methylenetetrahydrofolate <=> Dihydrofolate. dUMP + 5,10-Methylenetetrahydrofolate <=> Dihydrofolate + dTMP (R02101, EC 2.1.1.45). Catalysed by thymidylate synthase: tyms (127169014).
Dihydrofolate <=> Tetrahydrofolate. Tetrahydrofolate + NAD+ <=> Dihydrofolate + NADH + H+ (R00936, EC 1.5.1.3). Catalysed by dihydrofolate reductase: dhfr (127164721), zgc:153031 (127181194).
Dihydrofolate <=> Tetrahydrofolate. Tetrahydrofolate + NADP+ <=> Dihydrofolate + NADPH + H+ (R00939, EC 1.5.1.3). Catalysed by dihydrofolate reductase: dhfr, zgc:153031.
5,10-Methenyltetrahydrofolate => Folinic acid. Folinic acid <=> 5,10-Methenyltetrahydrofolate + H2O (R02300, EC 2.1.2.10). Catalysed by glycine cleavage system T protein (aminomethyltransferase): amt.
Folinic acid => 5,10-Methenyltetrahydrofolate. ATP + Folinic acid + H+ <=> ADP + Orthophosphate + 5,10-Methenyltetrahydrofolate (R02301, EC 6.3.3.2). Catalysed by 5-formyltetrahydrofolate cyclo-ligase: mthfs (127167983).
5,10-Methenyltetrahydrofolate <=> 5-Formiminotetrahydrofolate. 5-Formiminotetrahydrofolate + H+ <=> 5,10-Methenyltetrahydrofolate + Ammonia (R02302, EC 4.3.1.4). Catalysed by glutamate formiminotransferase / formiminotetrahydrofolate cyclodeaminase: ftcd (127153813).
5-Formiminotetrahydrofolate <=> Tetrahydrofolate. 5-Formiminotetrahydrofolate + L-Glutamate <=> Tetrahydrofolate + N-Formimino-L-glutamate (R02287, EC 2.1.2.5). Catalysed by glutamate formiminotransferase / formiminotetrahydrofolate cyclodeaminase: ftcd.
5,10-Methenyltetrahydrofolate => Tetrahydrofolate. 5'-Phosphoribosylglycinamide + 5,10-Methenyltetrahydrofolate + H2O <=> 5'-Phosphoribosyl-N-formylglycinamide + Tetrahydrofolate (R04326, EC 2.1.2.2). Catalysed by phosphoribosylamine--glycine ligase / phosphoribosylglycinamide formyltransferase / phosphoribosylformylglycinamidine cyclo-ligase: gart (127176952).
Folinic acid => Tetrahydrofolate. Folinic acid + L-Glutamate <=> Tetrahydrofolate + N-Formyl-L-glutamate (R03189, EC 2.1.2.5). Catalysed by glutamate formiminotransferase / formiminotetrahydrofolate cyclodeaminase: ftcd.
10-Formyltetrahydrofolate => Tetrahydrofolate. 10-Formyltetrahydrofolate + NADP+ + H2O <=> Tetrahydrofolate + CO2 + NADPH + H+ (R00941, EC 1.5.1.6). Catalysed by formyltetrahydrofolate dehydrogenase: aldh1l2 (127163935), aldh1l1 (127167007).
10-Formyltetrahydrofolate <=> Tetrahydrofolate. 10-Formyltetrahydrofolate + 5'-Phosphoribosylglycinamide <=> Tetrahydrofolate + 5'-Phosphoribosyl-N-formylglycinamide (R04325, EC 2.1.2.2). Catalysed by phosphoribosylamine--glycine ligase / phosphoribosylglycinamide formyltransferase / phosphoribosylformylglycinamidine cyclo-ligase: gart.
10-Formyltetrahydrofolate <=> Tetrahydrofolate. 10-Formyltetrahydrofolate + 1-(5'-Phosphoribosyl)-5-amino-4-imidazolecarboxamide <=> Tetrahydrofolate + 1-(5'-Phosphoribosyl)-5-formamido-4-imidazolecarboxamide (R04560, EC 2.1.2.3). Catalysed by phosphoribosylaminoimidazolecarboxamide formyltransferase / IMP cyclohydrolase: atic (127165995).
Glycine + S-Adenosyl-L-methionine => Sarcosine + S-Adenosyl-L-homocysteine. S-Adenosyl-L-methionine + Glycine <=> S-Adenosyl-L-homocysteine + Sarcosine (R00367, EC 2.1.1.20). Catalysed by glycine N-methyltransferase: gnmt (127179542).
L-Homocysteine => L-Methionine. S-Methyl-L-methionine + L-Homocysteine <=> 2 L-Methionine (R11063, EC 2.1.1.10). Catalysed by homocysteine S-methyltransferase: zgc:172121 (127166692).
Folate => Tetrahydrofolate. Tetrahydrofolate + 2 NAD+ <=> Folate + 2 NADH + 2 H+ (R00937, EC 1.5.1.3). Catalysed by dihydrofolate reductase: dhfr, zgc:153031.
Folate => Tetrahydrofolate. Tetrahydrofolate + 2 NADP+ <=> Folate + 2 NADPH + 2 H+ (R00940, EC 1.5.1.3). Catalysed by dihydrofolate reductase: dhfr, zgc:153031.
Folate <=> Dihydrofolate. Dihydrofolate + NAD+ <=> Folate + NADH + H+ (R02235, EC 1.5.1.3). Catalysed by dihydrofolate reductase: dhfr, zgc:153031.
Folate <=> Dihydrofolate. Dihydrofolate + NADP+ <=> Folate + NADPH + H+ (R02236, EC 1.5.1.3). Catalysed by dihydrofolate reductase: dhfr, zgc:153031.

Other genes on the map
gldc (127165835): glycine dehydrogenase (decarboxylating), mitochondrial [K00281; EC 1.4.4.2]
dldh (127156780): dihydrolipoyl dehydrogenase, mitochondrial [K00382; EC 1.8.1.4]
gcshb (127167657): glycine cleavage system protein H (aminomethyl carrier), b [K02437]
gcsha (127180642): glycine cleavage system protein H (aminomethyl carrier), a [K02437]

Modules complete in this genome
Methionine degradation (M00035)
C1-unit interconversion, eukaryotes (M00141)
Cysteine biosynthesis, homocysteine + serine => cysteine (M00338)
Betaine biosynthesis, choline => betaine (M00555)
Glycine cleavage system (M00621)
Betaine metabolism, animals, betaine => glycine (M00974)
